Pathway: Insect hormone biosynthesis - Sus scrofa (pig)
KEGG pathway ssc00981
Organism: Sus scrofa (pig) (Eukaryotes > Animals > Mammals > Artiodactyla)
Derived from the reference map by orthology, which does not show that the pathway is active here.
Class: Metabolism > Metabolism of terpenoids and polyketides

Reactions:
- 2-trans,6-trans-Farnesal => Farnesoic acid. 2-trans,6-trans-Farnesal + NAD+ + H2O <=> Farnesoic acid + NADH + H+ (R08146, EC 1.2.1.3). Catalysed by aldehyde dehydrogenase (NAD+): ALDH1B1 (100156278), ALDH3A2 (100525303), ALDH2 (733685).
